Organism: Monoraphidium neglectum. Proteins placed by automatic annotation (unreviewed entries).

Sub-pathway: D-glyceraldehyde 3-phosphate and glycerone phosphate from D-glucose
Step 2 of 4: glucose-6-phosphate isomerase (EC 5.3.1.9). Genes: pgi (MNEG_1017, A0A0D2LKL1), pgi (MNEG_13411, A0A0D2LYP5), pgi (MNEG_2362, A0A0D2NLN1)
  alpha-D-glucose 6-phosphate = beta-D-fructose 6-phosphate [RHEA:11816]
Step 3 of 4: 6-phosphofructokinase (EC 2.7.1.11). Genes: MNEG_1567 (A0A0D2MV12), MNEG_1619 (A0A0D2N1C9), MNEG_6227 (A0A0D2N7A9), MNEG_1568 (A0A0D2NPN0)
  beta-D-fructose 6-phosphate + ATP = beta-D-fructose 1,6-bisphosphate + ADP + H(+) [RHEA:16109]
Step 4 of 4: fructose-bisphosphate aldolase (EC 4.1.2.13). Genes: MNEG_4011 (A0A0D2LAZ1), MNEG_14924 (A0A0D2LML1), MNEG_7354 (A0A0D2MBH7), MNEG_3931 (A0A0D2MU39), MNEG_1394 (A0A0D2NQE2)
  beta-D-fructose 1,6-bisphosphate = D-glyceraldehyde 3-phosphate + dihydroxyacetone phosphate [RHEA:14729]

Sub-pathway: pyruvate from D-glyceraldehyde 3-phosphate
Step 3 of 5: phosphoglycerate mutase (2,3-diphosphoglycerate-dependent) (EC 5.4.2.11); phosphoglycerate mutase (2,3-diphosphoglycerate-independent) (EC 5.4.2.12). Genes: MNEG_3203 (A0A0D2MQ23)
  (2R)-2-phosphoglycerate = (2R)-3-phosphoglycerate [RHEA:15901]
Step 5 of 5: pyruvate kinase (EC 2.7.1.40). Genes: MNEG_6861 (A0A0D2JPQ7), MNEG_5249 (A0A0D2JV88), MNEG_1868 (A0A0D2K714), MNEG_12714 (A0A0D2KHI7), MNEG_10595 (A0A0D2KNZ0), MNEG_11538 (A0A0D2LYE6), MNEG_6044 (A0A0D2MMX5), MNEG_5248 (A0A0D2MQK6)
  pyruvate + ATP = phosphoenolpyruvate + ADP + H(+) [RHEA:18157]

Not placed at a step:
Other members. Genes: MNEG_12175 (A0A0D2KIZ0), MNEG_16368 (A0A0D2LNP2), MNEG_13279 (A0A0D2LSV2), MNEG_7542 (A0A0D2MAX0), MNEG_6954 (A0A0D2MCP9), MNEG_5364 (A0A0D2MQ81), MNEG_10533 (A0A0D2MS98), MNEG_5247 (A0A0D2NB40)

Pathway: glycolysis (carbohydrate degradation) in Monoraphidium neglectum.
